23S rRNA modification in Bradymonas sediminis FA350

Genome GCF_003258315.1 (Other_Proteobacteria); 6 of 12 orthologous groups present.

- RlmH, 23S rRNA pseudoU1915 N3-methylase RlmH (COG1576; EC 2.1.1.177): DN745_RS08080 (WP_111333686.1, 155 aa)
- RlmK, 23S rRNA G2069 N7-methylase RlmK or C1962 C5-methylase RlmI (COG1092; EC 2.1.1.264): DN745_RS09695 (WP_111334376.1, 721 aa)
- RlmL, 23S rRNA G2445 N2-methylase RlmL (COG0116; EC 2.1.1.173): DN745_RS14790 (WP_111336017.1, 378 aa)
- RlmN, 23S rRNA A2503 and tRNA A37 adenine C2-methylase RlmN (COG0820; EC 2.1.1.192): DN745_RS07400 (WP_111333458.1, 425 aa)
- RluA, 23S rRNA- or tRNA-specific pseudouridine synthase RluA (COG0564; EC 5.4.99.28;EC 5.4.99.29): DN745_RS07570 (WP_111333514.1, 314 aa), DN745_RS08920 (WP_111334086.1, 325 aa), DN745_RS15975 (WP_111336348.1, 577 aa)
- YhaM, 23S rRNA maturation 3'-5' exoribonuclease YhaM (COG3481): DN745_RS11070 (WP_111334826.1, 393 aa)
Not found in this genome: RlmE (COG0293), RlmF (COG3129), RlmJ (COG2961), RlmM (COG2933), RlhA (COG0826), MrnC (COG1939)
